L-glutamine biosynthesis III in Schizocladia ischiensis
Subsystem of phaeogem Schizocladia ischiensis, a genome-scale metabolic model of Schizocladia ischiensis. It holds 6 reactions and 15 genes.

reaction | equation | compartment | EC | gene rule | PMID
ISOCITDEH-RXN: IDH (ambiguous) | D-threo-isocitrate + NADP+ ⇌ 2-oxoglutarate + CO2 + NADPH | cytosol | - | S_ischiensis_contig3_9461_1 | -
GLUTAMATE-SYNTHASE-FERREDOXIN-RXN: L-glutamate:ferredoxin oxidoreductase (transaminating) | 2-oxoglutarate + L-glutamine + 2 a reduced ferredoxin [iron-sulfur] cluster + 2 H+ → 2 L-glutamate + 2 an oxidized ferredoxin [iron-sulfur] cluster | cytosol | - | (S_ischiensis_contig20_6026_1) or (S_ischiensis_contig73_18703_1) or (S_ischiensis_contig10_1653_1) | -
ISOCITRATE-DEHYDROGENASE-NAD+-RXN: Beta-ketoglutaric-isocitric carboxylase | D-threo-isocitrate + NAD+ → 2-oxoglutarate + CO2 + NADH | cytosol | - | (S_ischiensis_contig24_7470_1) or (S_ischiensis_contig3_9225_1) or (S_ischiensis_contig3_9343_1) or (S_ischiensis_contig3_9342_1) | -
PYRUVATEORTHOPHOSPHATE-DIKINASE-RXN: ATP:pyruvate,orthophosphate phosphotransferase | pyruvate + phosphate + ATP ⇌ H+ + phosphoenolpyruvate + AMP + diphosphate | cytosol | - | (S_ischiensis_contig98_21142_1 and S_ischiensis_contig98_21141_1) or (S_ischiensis_contig23_6963_1 and S_ischiensis_contig98_21142_1 and S_ischiensis_contig98_21141_1) or (S_ischiensis_contig23_6964_1) | -
PEPCARBOX-RXN: phosphoenolpyruvate carboxylase | phosphoenolpyruvate + hydrogencarbonate → phosphate + oxaloacetate | cytosol | - | (S_ischiensis_contig4_12113_1) or (S_ischiensis_contig14_3374_1) | -
CITSYN-RXN: Citrate oxaloacetate-lyase ((pro-3S)-CH2COO- -> acetyl-CoA) | acetyl-CoA + H2O + oxaloacetate → H+ + citrate + CoA | cytosol | - | S_ischiensis_contig22_6588_1 | -